Methylamine degradation in Rothia aeria

Class: One-carbon metabolism. Proteins placed by automatic annotation (unreviewed entries).

Other members. Genes: RA11412_2758 (A0A2Z5R2R4)
